Path2Models BMID000000141679: Glycerophospholipid metabolism
Organism: Rickettsia massiliae (strain Mtu5)
11 reactions and 15 genes.
The model assigns no subsystems; reactions are grouped by the KEGG pathway of their KEGG reaction, so a group may be only a fragment of its pathway. Arrows are two-way because the pipeline did not curate directions.

reaction | equation | compartment | EC | gene rule | PMID
CDP-diacylglycerol:L-serine 3-phosphatidyltransferase | H(+) + CMP + 3-sn-phosphatidyl-L-serine ⇌ a CDP-diacylglycerol + L-serine | intracellular | 2.7.8.8 | RMA_0333 or MetaCyc_GJD3_337_MONOMER | -
CTP:phosphatidate cytidyltransferase | H(+) + diphosphate(3-) + a CDP-diacylglycerol ⇌ H(+) + a 1,2-diacylglycerol-3-phosphate + CTP(3-) | intracellular | 2.7.7.41 | RMA_0605 or MetaCyc_GJD3_613_MONOMER | -
acyl-CoA:1-acyl-sn-glycerol-3-phosphate 2-O-acyltransferase | a 1,2-diacylglycerol-3-phosphate + CoA ⇌ 1-acyl-sn-glycerol 3-phosphate + acyl-CoA | intracellular | 2.3.1.51 | RMA_0804 or MetaCyc_GJD3_818_MONOMER | -
acyl-CoA:sn-glycerol-3-phosphate 1-O-acyltransferase | CoA + 1-acyl-sn-glycerol 3-phosphate ⇌ acyl-CoA + sn-glycerol 3-phosphate(2-) | intracellular | 2.3.1.15 | - | -
sn-Glycerol-3-phosphate:NAD+ 2-oxidoreductase | H(+) + NADH(2-) + glycerone phosphate ⇌ sn-glycerol 3-phosphate(2-) + NAD(+) | intracellular | 1.1.1.261, 1.1.1.8, 1.1.1.94 | RMA_0628 | -
sn-Glycerol-3-phosphate:NADP+ 2-oxidoreductase | H(+) + NADPH + glycerone phosphate ⇌ NADP(+) + sn-glycerol 3-phosphate(2-) | intracellular | 1.1.1.261, 1.1.1.94 | RMA_0628 or MetaCyc_GJD3_636_MONOMER | -
Phosphatidylglycerophosphate phosphohydrolase | H2O + 3-(3-sn-phosphatidyl)-sn-glycerol 1-phosphate ⇌ sn-glycerol 3-phosphate(2-) + phosphate | intracellular | 3.1.3.27 | RMA_1185 or MetaCyc_GJD3_1213_MONOMER | -
CDP-diacylglycerol:sn-glycerol-3-phosphate 3-phosphatidyltransferase | H(+) + CMP + 3-(3-sn-phosphatidyl)-sn-glycerol 1-phosphate ⇌ a CDP-diacylglycerol + sn-glycerol 3-phosphate(2-) | intracellular | 2.7.8.5 | RMA_0081 or MetaCyc_GJD3_83_MONOMER | -
L-1-phosphatidylethanolamine:L-serine phosphatidyltransferase | ethanolamine + 3-sn-phosphatidyl-L-serine ⇌ sn-glycero-3-phosphoethanolamine zwitterion + L-serine | intracellular | 2.7.8.29 | RMA_0332 | -
Phsophatidyl-L-serine carboxy-lyase | H(+) + 3-sn-phosphatidyl-L-serine ⇌ CO(2) + sn-glycero-3-phosphoethanolamine zwitterion | intracellular | 4.1.1.65 | RMA_0332 or MetaCyc_GJD3_336_MONOMER | -
2-Acyl-sn-glycero-3-phosphoethanolamine O-acyltransferase | 2-acyl-sn-glycero-3-phosphoethanolamine + acyl-[acyl-carrier protein] ⇌ sn-glycero-3-phosphoethanolamine zwitterion + holo-[acyl-carrier protein] | intracellular | 2.3.1.40 | RMA_0988 | -

Genes: RMA_0333, MetaCyc_GJD3_337_MONOMER, RMA_0804, MetaCyc_GJD3_818_MONOMER, RMA_0628, MetaCyc_GJD3_636_MONOMER, RMA_1185, MetaCyc_GJD3_1213_MONOMER, RMA_0605, MetaCyc_GJD3_613_MONOMER, RMA_0332, MetaCyc_GJD3_336_MONOMER, RMA_0988, RMA_0081, MetaCyc_GJD3_83_MONOMER